CTP biosynthesis via de novo pathway in Moina brachiata

Class: Pyrimidine metabolism. Proteins placed by automatic annotation (unreviewed entries).

Sub-pathway: CTP from UDP
Step 2 of 2: CTP synthase (glutamine hydrolyzing) (EC 6.3.4.2). Genes: EOG090X04HX (A0A4Y7NII1)
  UTP + L-glutamine + ATP + H2O = CTP + L-glutamate + ADP + phosphate + 2 H(+) [RHEA:26426]
